L-threonine biosynthesis in Peptoniphilus faecalis

Class: Amino-acid biosynthesis. Proteins placed by automatic annotation (unreviewed entries).

Sub-pathway: L-threonine from L-aspartate
Step 1 of 5: aspartate kinase (EC 2.7.2.4). Genes: HKO22_08525 (A0A848R8Y3)
  L-aspartate + ATP = 4-phospho-L-aspartate + ADP [RHEA:23776]
Step 2 of 5: aspartate-semialdehyde dehydrogenase (EC 1.2.1.11). Genes: asd (HKO22_08520, A0A848RKT2)
  L-aspartate 4-semialdehyde + phosphate + NADP(+) = 4-phospho-L-aspartate + NADPH + H(+) [RHEA:24284]
Step 3 of 5: homoserine dehydrogenase (EC 1.1.1.3). Genes: HKO22_08515 (A0A848RIF2)
  L-homoserine + NADP(+) = L-aspartate 4-semialdehyde + NADPH + H(+) [RHEA:15761]
Step 4 of 5: homoserine kinase (EC 2.7.1.39). Genes: thrB (HKO22_08510, A0A848RNQ7)
  L-homoserine + ATP = O-phospho-L-homoserine + ADP + H(+) [RHEA:13985]

Not placed at a step:
Other members. Genes: HKO22_08545 (A0ACD6B010)
